Pathway: beta-Lactam resistance - Nocardioides anomalus
KEGG pathway nano01501
Organism: Nocardioides anomalus (Prokaryotes > Bacteria > Actinomycetota > Nocardioides)
Derived from the reference map by orthology, which does not show that the pathway is active here.
Only part of this genome's gene assignments is listed here.
Class: Human Diseases > Drug resistance: antimicrobial

## Interactions and regulation (reference wiring, genes placed by orthology)
- Key: -> activation, -| inhibition, => induced expression, =| repressed expression, --- binding, -+- dissociation, ..> indirect effect, -/- lost interaction, ... state change.
- G5V58_05085 [penP] -| beta-Lactam antibiotics
- beta-Lactam antibiotics -| mrdA; G5V58_07165 [ftsI]

## Genes
- G5V58_23940: glycoside hydrolase [K01207; EC 3.2.1.52]
- G5V58_07165: penicillin-binding protein 2 [K03587; EC 3.4.16.4]
- mrdA (G5V58_04955): penicillin-binding protein 2 [K05515; EC 3.4.16.4]
- G5V58_05085: serine hydrolase [K17836; EC 3.5.2.6]
